RNA biosynthesis > transcriptional regulation > C2C2 transcription factor superfamily
Brassica rapa, MapMan bin assignment (PLAZA 5.0)

Identifier: 15.5.1
Parent bin: RNA biosynthesis > transcriptional regulation
Child terms with annotated genes: RNA biosynthesis > transcriptional regulation > C2C2 transcription factor superfamily > transcription factor (BBX-DBB) (16); RNA biosynthesis > transcriptional regulation > C2C2 transcription factor superfamily > transcription factor (BBX-CO) (34); RNA biosynthesis > transcriptional regulation > C2C2 transcription factor superfamily > GATA trancription factor families (53); RNA biosynthesis > transcriptional regulation > C2C2 transcription factor superfamily > transcription factor (YABBY) (11); RNA biosynthesis > transcriptional regulation > C2C2 transcription factor superfamily > transcription factor (DOF) (72)

RNA biosynthesis > transcriptional regulation > C2C2 transcription factor superfamily > transcription factor (BBX-DBB) (16):
- BraA01t00025Z
- BraA02t07231Z
- BraA04t17950Z
- BraA05t20353Z
- BraA06t27746Z
- BraA07t30393Z
- BraA07t30518Z
- BraA07t31647Z
- BraA07t31894Z
- BraA08t34339Z
- BraA08t34350Z
- BraA08t35522Z
- BraA09t38438Z
- BraA09t41221Z
- BraA09t42050Z
- BraA10t42731Z

RNA biosynthesis > transcriptional regulation > C2C2 transcription factor superfamily > transcription factor (BBX-CO) (34):
- BraA01t01681Z
- BraA01t03433Z
- BraA01t04370Z
- BraA02t05216Z
- BraA02t05297Z
- BraA02t05903Z
- BraA02t05937Z
- BraA02t06577Z
- BraA02t08721Z
- BraA03t09990Z
- BraA03t12718Z
- BraA03t14705Z
- BraA04t17518Z
- BraA05t19008Z
- BraA05t20985Z
- BraA05t22787Z
- BraA06t26496Z
- BraA06t26844Z
- BraA07t28939Z
- BraA07t29041Z
- BraA07t30829Z
- BraA08t34546Z
- BraA08t34644Z
- BraA08t35488Z
- BraA09t36280Z
- BraA09t39323Z
- BraA09t39442Z
- BraA10t42820Z
- BraA10t43544Z
- BraA10t43589Z
- BraA10t44385Z
- BraA10t44386Z
- BraA10t44479Z
- BraSC141t45624Z

RNA biosynthesis > transcriptional regulation > C2C2 transcription factor superfamily > GATA trancription factor families (53):
- BraA07t30156Z
- BraA02t08865Z
- BraA04t18823Z
- BraA07t29464Z
- BraA08t34185Z
- BraA03t13479Z
- BraA05t21644Z
- BraA06t26566Z
- BraA01t00237Z
- BraA06t27396Z
- BraA03t15383Z
- BraA01t00908Z
- BraA01t00513Z
- BraA08t35444Z
- BraA04t16212Z
- BraA03t13344Z
- BraA01t00367Z
- BraA01t01599Z
- BraA03t13907Z
- BraA09t40229Z
- BraA09t36834Z
- BraA09t39856Z
- BraA06t26758Z
- BraA05t19488Z
- BraA09t36247Z
- BraA03t14589Z
- BraA10t43506Z
- BraA04t17712Z
- BraA03t15501Z
- BraA07t29597Z
- BraA03t15205Z
- BraA03t10623Z
- BraA09t40710Z
- BraA08t32302Z
- BraA01t00214Z
- BraA08t33632Z
- BraA01t03484Z
- BraA07t28031Z
- BraA02t08101Z
- BraA05t22100Z
- BraA03t14057Z
- BraA03t14723Z
- BraA09t41944Z
- BraA03t13146Z
- BraA06t26635Z
- BraA01t01698Z
- BraA06t23715Z
- BraA01t01518Z
- BraA09t37890Z
- BraA01t02055Z
- BraA09t36647Z
- BraA02t05960Z
- BraA01t03796Z

RNA biosynthesis > transcriptional regulation > C2C2 transcription factor superfamily > transcription factor (YABBY) (11):
- BraA03t11711Z
- BraA03t11900Z
- BraA04t18831Z
- BraA06t23754Z
- BraA07t29143Z
- BraA07t30030Z
- BraA07t31141Z
- BraA08t35422Z
- BraA09t35690Z
- BraA09t39616Z
- BraA09t41932Z

RNA biosynthesis > transcriptional regulation > C2C2 transcription factor superfamily > transcription factor (DOF) (72):
- BraA02t09066Z
- BraA09t36561Z
- BraA08t33509Z
- BraA09t40011Z
- BraA08t35458Z
- BraA04t18352Z
- BraA01t01188Z
- BraA03t13887Z
- BraA02t09324Z
- BraA07t29705Z
- BraA09t39287Z
- BraA01t01183Z
- BraA04t18122Z
- BraA04t16168Z
- BraA09t35761Z
- BraA04t17725Z
- BraA01t01184Z
- BraA09t36612Z
- BraA03t09459Z
- BraA04t15807Z
- BraA09t39233Z
- BraA04t18907Z
- BraA07t29258Z
- BraA09t40281Z
- BraA10t45350Z
- BraA03t13988Z
- BraA09t36359Z
- BraA03t14335Z
- BraA08t32296Z
- BraA05t21627Z
- BraA09t39814Z
- BraA08t33511Z
- BraA05t19121Z
- BraA03t11315Z
- BraA07t29423Z
- BraA09t39520Z
- BraA09t37100Z
- BraA09t40803Z
- BraA01t01477Z
- BraA03t10442Z
- BraA04t17755Z
- BraA07t28920Z
- BraA07t31176Z
- BraA01t02326Z
- BraA08t34689Z
- BraA08t34480Z
- BraA01t03473Z
- BraA08t34156Z
- BraA06t25919Z
- BraA02t04719Z
- BraA04t16901Z
- BraA05t20845Z
- BraA07t28153Z
- BraA06t26167Z
- BraA09t41963Z
- BraA08t34519Z
- BraA06t24836Z
- BraA10t42893Z
- BraA01t01186Z
- BraA01t00106Z
- BraA07t30784Z
- BraA09t36444Z
- BraA02t05739Z
- BraA07t28880Z
- BraA03t14334Z
- BraA03t13369Z
- BraA05t19802Z
- BraA06t25862Z
- BraA08t33510Z
- BraA03t13779Z
- BraA01t01185Z
- BraA06t25099Z
